thiamin diphosphate biosynthesis I (E. coli)

Organism: Streptococcus pneumoniae TIGR4
Source: SPNE170187Cyc 17.0 (computationally predicted pathway/genome database)

Reaction steps:
1. 2-[(2R,5Z)-(2-carboxy-4-methylthiazol-5(2H)-ylidene]ethyl phosphate + 4-amino-2-methyl-5-diphosphomethylpyrimidine + 2 H+ => thiamin phosphate + CO2 + diphosphate (EC 2.5.1.3; RXN-12611)
   enzyme: thiamine-phosphate pyrophosphorylase, encoded by thiE (SP_0725), SP_0718; located in cytoplasm
2. thiamin phosphate + ATP => thiamin diphosphate + ADP (EC 2.7.4.16; THI-P-KIN-RXN)
   no enzyme is linked to this step in the database

Genes (2): thiE, SP_0718

Identifier: PWY-6894
Synonyms: thiamine diphosphate biosynthesis; vitamin B1 biosynthesis
Pathway class: Thiamin Biosynthesis
Part of: superpathway of thiamin diphosphate biosynthesis II; superpathway of thiamin diphosphate biosynthesis I
Linked pathways: 4-amino-2-methyl-5-diphosphomethylpyrimidine -> 4-amino-2-methyl-5-diphosphomethylpyrimidine biosynthesis
Evidence: computational
